A KEGG organism pathway
Organism: Pseudoalteromonas tunicata (Prokaryotes > Bacteria > other Gammaproteobacteria > Pseudoalteromonas)
Genes are placed on KEGG's reference pathway by orthology. The organism may not use every step.

[Reaction sequence 1]
1) Sulfate <=> Adenylyl sulfate. ATP + Sulfate <=> Diphosphate + Adenylyl sulfate (R00529, EC 2.7.7.4). Catalysed by sulfate adenylyltransferase subunit 1: cysN (PTUN_a0168); sulfate adenylyltransferase subunit 2: cysD (PTUN_a0169).
2) Adenylyl sulfate => 3'-Phosphoadenylyl sulfate. ATP + Adenylyl sulfate <=> ADP + 3'-Phosphoadenylyl sulfate (R00509, EC 2.7.1.25). Catalysed by adenylylsulfate kinase: cysC (PTUN_a0166).
3) 3'-Phosphoadenylyl sulfate => Sulfite. Thioredoxin + 3'-Phosphoadenylyl sulfate <=> Thioredoxin disulfide + Sulfite + Adenosine 3',5'-bisphosphate (R02021, EC 1.8.4.8). Catalysed by phosphoadenosine phosphosulfate reductase: cysH (PTUN_a4042).
4) Sulfite <=> Hydrogen sulfide. Hydrogen sulfide + 3 NADP+ + 3 H2O <=> Sulfite + 3 NADPH + 3 H+ (R00858, EC 1.8.1.2). Catalysed by sulfite reductase (NADPH) flavoprotein alpha-component: cysJ (PTUN_a4040); sulfite reductase (NADPH) hemoprotein beta-component: cysI (PTUN_a4041).

[Reaction sequence 2]
1) L-Serine => O-Acetyl-L-serine. L-Serine + Acetyl-CoA <=> O-Acetyl-L-serine + CoA (R00586, EC 2.3.1.30). Catalysed by serine O-acetyltransferase: cysE (PTUN_a0954), cysE (PTUN_a3597).
2) O-Acetyl-L-serine + Hydrogen sulfide => L-Cysteine. O-Acetyl-L-serine + Hydrogen sulfide <=> L-Cysteine + Acetate (R00897, EC 2.5.1.47). Catalysed by cysteine synthase: cysK (PTUN_a1762), cysK (PTUN_a2820).

[Further reactions]
  Sulfate <=> Adenylyl sulfate. ADP + Sulfate <=> Orthophosphate + Adenylyl sulfate (R00530, EC 2.7.7.5). Catalysed by sulfate adenylyltransferase (ADP) / ATP adenylyltransferase: PTUN_a3053.
  3'-Phosphoadenylyl sulfate => Adenylyl sulfate. 3'-Phosphoadenylyl sulfate + H2O <=> Adenylyl sulfate + Orthophosphate (R00508, EC 3.1.3.7). Catalysed by 3'(2'), 5'-bisphosphate nucleotidase: cysQ (PTUN_a0165), cysQ (PTUN_a4016).
  O-Succinyl-L-homoserine + Hydrogen sulfide => Succinate + L-Homocysteine. O-Succinyl-L-homoserine + Hydrogen sulfide <=> L-Homocysteine + Succinate (R01288, EC 2.5.1.48). Catalysed by cystathionine gamma-synthase: metB (PTUN_a3752).
  Thiosulfate => Sulfite. Thiosulfate + Cyanide ion <=> Sulfite + Thiocyanate (R01931, EC 2.8.1.1). Catalysed by thiosulfate/3-mercaptopyruvate sulfurtransferase: sseA (PTUN_a3655); thiosulfate sulfurtransferase: glpE (PTUN_a3540).
  L-Homoserine => O-Succinyl-L-homoserine. Succinyl-CoA + L-Homoserine <=> CoA + O-Succinyl-L-homoserine (R01777, EC 2.3.1.46). Catalysed by homoserine O-succinyltransferase/O-acetyltransferase: metA (PTUN_a0880).

Name of this pathway: Sulfur metabolism - Pseudoalteromonas tunicata
KEGG pathway ptu00920
Class: Metabolism > Energy metabolism

[Modules complete in this genome]
  Cysteine biosynthesis, serine => cysteine (M00021)
  Assimilatory sulfate reduction, sulfate => H2S (M00176)
